Reactions with no subsystem in Leptothrix cholodnii SP 6
Subsystem of EMBL GEMs Leptothrix cholodnii SP 6, a genome-scale metabolic model of Leptothrix cholodnii SP 6. It holds 14 reactions and 12 genes.

reaction | equation | compartment | EC | gene rule | PMID
ASR2: Arsenate reductase (thioredoxin) | Arsenate + Reduced thioredoxin => Arsenite + H2O + Oxidized thioredoxin | cytosol | 1.20.4.4 | WP_012348130.1 | -
CYSS2 | O-Acetyl-L-serine + Thiosulfate => Acetate + S-Sulfo-L-cysteine | cytosol | 2.5.1.47 | WP_012345701.1 | -
SCYSSL_1: SCYSSL | 2 Reduced glutathione + S-Sulfo-L-cysteine <=> L-Cysteine + Oxidized glutathione + H+ + Sulfite | cytosol | - | - | -
Growth: Biomass reaction | 0.000215957 10-Formyltetrahydrofolate + 0.497466 L-Alanine + 0.000215957 S-Adenosyl-L-methionine + 0.286451 L-Arginine + 0.233442 L-Asparagine + 0.233442 L-Aspartate + 52.4155 ATP + 0.00504062 Calcium + 0.00504062 Chloride + 0.000557809 Coenzyme A + 9.68419e-05 Co2+ + 0.129292 CTP + 0.000686609 Cu2+ + 0.0886878 L-Cysteine + 0.0253397 DATP + 0.0261638 DCTP + 0.0261638 DGTP + 0.0253397 DTTP + 0.000215957 Flavin adenine dinucleotide oxidized + 0.00650293 Fe2+ + 0.00756142 Fe3+ + 0.254849 L-Glutamine + 0.254849 L-Glutamate + 0.59329 Glycine + 0.208303 GTP + 47.0666 H2O + 0.0917461 L-Histidine + 0.281354 L-Isoleucine + 0.189029 Potassium + 0.436303 L-Leucine + 0.332324 L-Lysine + 0.148832 L-Methionine + 0.00840103 Magnesium + 0.000215957 5,10-Methylenetetrahydrofolate + 0.000669178 Mn2+ + 9.68419e-05 Menaquinol 8 + 0.00177318 Nicotinamide adenine dinucleotide + 0.000432883 Nicotinamide adenine dinucleotide phosphate + 0.179414 L-Phenylalanine + 0.214074 L-Proline + 0.000215957 Pyridoxal 5'-phosphate + 0.000215957 Riboflavin + 0.208977 L-Serine + 0.004201 Sulfate + 0.000215957 5,6,7,8-Tetrahydrofolate + 0.000215957 Thiamine diphosphate + 0.245675 L-Threonine + 0.0550478 L-Tryptophan + 0.133541 L-Tyrosine + 0.0968419 Undecaprenyl-diphospho-N-acetylmuramoyl-(N-acetylglucosamine)-L-ala-D-glu-meso-2,6-diaminopimeloyl-D-ala-D-ala + 0.139553 UTP + 0.409798 L-Valine + 0.000330231 Zinc => 52.2462 ADP + 52.2462 H+ + 52.242 Phosphate + 0.749462 Diphosphate | cytosol | - | - | -
ECOAH5_2: 3 hydroxyacyl CoA dehydratase  3 hydroxydodecanoyl CoA | (S)-3-Hydroxydodecanoyl-CoA <=> H2O + Trans Dodec 2 enoyl CoA | cytosol | - | WP_012346027.1 or WP_012349026.1 | -
GRXR: Glutaredoxin reductase | Glutaredoxin (oxidized) + 2 Reduced glutathione => Glutaredoxin (reduced) + Oxidized glutathione | cytosol | 1.8.4.2 | WP_012345614.1 or WP_043704442.1 | -
HACD1_2: 3 hydroxyacyl CoA dehydrogenase  acetoacetyl CoA | Acetoacetyl-CoA + H+ + Nicotinamide adenine dinucleotide - reduced <=> Nicotinamide adenine dinucleotide + S 3 Hydroxybutyryl CoA | cytosol | - | WP_012349028.1 | -
ECOAH1_2: 3 hydroxyacyl CoA dehydratase  3 hydroxybutanoyl CoA | S 3 Hydroxybutyryl CoA <=> Crotonoyl-CoA + H2O | cytosol | - | WP_012346027.1 or WP_012349026.1 | -
KAT2: 3-ketoacyl-CoA thiolase | 3-Oxohexanoyl-CoA + Coenzyme A => Acetyl-CoA + Butanoyl-CoA | cytosol | 2.3.1.9 | WP_012349197.1 | -
HMGCOASi: Hydroxymethylglutaryl CoA synthase (ir) | Acetoacetyl-CoA + Acetyl-CoA + H2O => Coenzyme A + H+ + Hydroxymethylglutaryl CoA | cytosol | 2.3.3.10 | - | -
OP4ENH3 | H2O + 2-Oxopent-4-enoate => 4-Hydroxy-2-oxopentanoate | cytosol | 4.2.1.80 | WP_012348348.1 | -
HOPNTAL3 | 4-Hydroxy-2-oxopentanoate => Acetaldehyde + Pyruvate | cytosol | 4.1.3.39 | WP_012348345.1 | -
AOR_CL: Acetaldehyde:ferredoxin oxidoreductase | Acetaldehyde + H2O + Ferredoxin (oxidized form 4:2) => Acetate + 3 H+ + Ferredoxin (reduced form 4:2) | cytosol | - | WP_012346845.1 | -
PGM_1: Phosphoglycerate mutase | 3-Phospho-D-glycerate <=> D-Glycerate 2-phosphate | cytosol | 5.4.2.12 | WP_012348954.1 | -

Genes: WP_012346845.1, WP_012348130.1, WP_012345701.1, WP_012346027.1, WP_012349026.1, WP_012345614.1, WP_043704442.1, WP_012349028.1, WP_012348345.1, WP_012349197.1, WP_012348348.1, WP_012348954.1